Pathway: Galactose metabolism - Shewanella bicestrii
KEGG pathway sbj00052
Organism: Shewanella bicestrii (Prokaryotes > Bacteria > other Gammaproteobacteria > Shewanella)
Projected from a reference pathway through KEGG orthologs, so not all of it need apply to this organism.
Class: Metabolism > Carbohydrate metabolism

## Galactose degradation, Leloir pathway, galactose => alpha-D-glucose-1P (module M00632, partly present)
1) D-Galactose <=> alpha-D-Galactose (R10619, EC 5.1.3.3). Catalysed by aldose 1-epimerase: CF168_02880, CF168_10350.
2) alpha-D-Galactose => alpha-D-Galactose 1-phosphate. ATP + alpha-D-Galactose <=> ADP + alpha-D-Galactose 1-phosphate (R01092, EC 2.7.1.6). Catalysed by galactokinase: galK (CF168_02885).
3) alpha-D-Galactose 1-phosphate + UDP-glucose <=> UDP-alpha-D-galactose + D-Glucose 1-phosphate. Reaction R00955. No gene is listed for this step.
4) UDP-alpha-D-galactose <=> UDP-glucose. UDP-glucose <=> UDP-alpha-D-galactose (R00291, EC 5.1.3.2). Catalysed by UDP-glucose 4-epimerase: galE (CF168_06980).

## Further reactions
D-Tagatose 1,6-bisphosphate <=> Glycerone phosphate + D-Glyceraldehyde 3-phosphate (R01069, EC 4.1.2.40). Catalysed by D-tagatose-1,6-bisphosphate aldolase subunit GatZ/KbaZ: CF168_07380.
D-Galactose <=> D-Tagatose (R13545, EC 5.3.1.4). Catalysed by L-arabinose isomerase: CF168_10380.
Sucrose => D-Glucose + D-Fructose. Sucrose + H2O <=> D-Fructose + D-Glucose (R00801, EC 3.2.1.20). Catalysed by alpha-glucosidase: CF168_09265, CF168_11050.
D-Glucose 1-phosphate <=> UDP-glucose. UTP + D-Glucose 1-phosphate <=> Diphosphate + UDP-glucose (R00289, EC 2.7.7.9). Catalysed by UTP--glucose-1-phosphate uridylyltransferase: galU (CF168_06985).
D-Glucose 1-phosphate <=> alpha-D-Glucose 6-phosphate (R00959, EC 5.4.2.2). Catalysed by phosphoglucomutase: CF168_10080.
D-Galactosamine 6-phosphate => D-Tagatose 6-phosphate. D-Galactosamine 6-phosphate + H2O <=> D-Tagatose 6-phosphate + Ammonia (R08365, EC 3.5.99.-). Catalysed by D-galactosamine 6-phosphate deaminase/isomerase: CF168_07385.
